alpha-Linolenic acid metabolism - Hwangdonia lutea
KEGG pathway hws00592
Organism: Hwangdonia lutea (Prokaryotes > Bacteria > Bacteroidota > Hwangdonia)
Projected from a reference pathway through KEGG orthologs, so not all of it need apply to this organism.
Only part of this genome's gene assignments is listed here.
Class: Metabolism > Lipid metabolism

Reactions:
- 3-Oxo-OPC8-CoA => OPC6-CoA. OPC6-CoA + Acetyl-CoA <=> CoA + 3-Oxo-OPC8-CoA (R07891, EC 2.3.1.16). Catalysed by acetyl-CoA acyltransferase: RNZ46_10560.
- 3-Oxo-OPC6-CoA => OPC4-CoA. OPC4-CoA + Acetyl-CoA <=> CoA + 3-Oxo-OPC6-CoA (R07895, EC 2.3.1.16). Catalysed by acetyl-CoA acyltransferase: RNZ46_10560.
- 3-Oxo-OPC4-CoA => (+)-7-Isojasmonic acid CoA. (+)-7-Isojasmonic acid CoA + Acetyl-CoA <=> CoA + 3-Oxo-OPC4-CoA (R07899, EC 2.3.1.16). Catalysed by acetyl-CoA acyltransferase: RNZ46_10560.
